Glyoxylate and dicarboxylate metabolism in Bacillus cihuensis FJAT 14515
Subsystem of EMBL GEMs Bacillus cihuensis FJAT 14515, a genome-scale metabolic model of Bacillus cihuensis FJAT 14515. It holds 4 reactions and 5 genes.
The model file names no subsystems; reactions are grouped by the subsystem or pathway that their identifiers have in BiGG, VMH, KEGG or MetaCyc, so a group may be only a fragment of its pathway.

- Glycolate + O2 → Glyoxylate + Hydrogen peroxide in the cytosol. Glycolate oxidase (EC 1.1.3.15), encoded by WP_028394139.1.
- Glyoxylate + H2O + NAD+ → 2 H+ + NADH + Oxalate in the cytosol. Glyoxylate oxidase, encoded by WP_028390088.1 or WP_028393065.1.
- Glyoxylate + L-Serine ⇌ Glycine + Hydroxypyruvate in the cytosol. Serine-glyoxilate aminotransferase (EC 2.6.1.45), encoded by WP_034300903.1.
- Glycine + H2O + O2 → Glyoxylate + Hydrogen peroxide + Ammonium in the cytosol. Glycine oxidase (EC 1.4.3.19, 1.4.3.3), encoded by WP_028390899.1.

Genes: WP_028390088.1, WP_028393065.1, WP_028394139.1, WP_028390899.1, WP_034300903.1